Organism: Cucumis sativus L.
Source: MapMan bin assignment (PLAZA 5.0)

Genes assigned to this bin (1):
- CsaV3_3G017880

MapMan bin: Cellular respiration > oxidative phosphorylation > NADH dehydrogenase complex > module N (electron input) > component NQO3
Identifier: 2.4.1.1.3
Parent bin: Cellular respiration > oxidative phosphorylation > NADH dehydrogenase complex > module N (electron input)
